Organism: Paracellulophaga tyrosinoxydans. Proteins placed by automatic annotation (unreviewed entries).

Sub-pathway: phenylpyruvate from prephenate
Step 1 of 1: prephenate dehydratase (EC 4.2.1.51). Genes: SAMN05660703_0204 (A0A1W1YA07)
  prephenate + H(+) = 3-phenylpyruvate + CO2 + H2O [RHEA:21648]

Pathway: L-phenylalanine biosynthesis (amino-acid biosynthesis) in Paracellulophaga tyrosinoxydans.
